# Photosynthesis > photophosphorylation > ATP synthase complex > membrane CF0 subcomplex > subunit b

Organism: Musa acuminata
Source: MapMan bin assignment (PLAZA 5.0)

Genes assigned to this bin (1):
- Ma01_g09580

Identifier: 1.1.9.1.2
Parent bin: Photosynthesis > photophosphorylation > ATP synthase complex > membrane CF0 subcomplex
